Glyoxylate and dicarboxylate metabolism - Maize bushy stunt phytoplasma
KEGG pathway mbp00630
Organism: Maize bushy stunt phytoplasma (Prokaryotes > Bacteria > Mycoplasmatota > Phytoplasma)
Projected from a reference pathway through KEGG orthologs, so not all of it need apply to this organism.
Class: Metabolism > Carbohydrate metabolism

Reactions
* Glycine => L-Serine. 5,10-Methylenetetrahydrofolate + Glycine + H2O <=> Tetrahydrofolate + L-Serine (R00945, EC 2.1.2.1). Catalysed by glycine hydroxymethyltransferase: glyA (MBSPM3_v1c4060).
* Glycine => Ammonia. Glycine + Tetrahydrofolate + NAD+ <=> 5,10-Methylenetetrahydrofolate + Ammonia + CO2 + NADH + H+ (R01221, EC 1.4.1.27). Catalysed by dihydrolipoyl dehydrogenase: pdhD (MBSPM3_v1c1520).

Compounds on the reference map, across all species
Oxygen; CO2; Ammonia; Pyruvate; Acetyl-CoA; L-Glutamate; 2-Oxoglutarate; Hydrogen peroxide; Acetate; Oxaloacetate; Glycine; Succinate; Glyoxylate; L-Aspartate; Formate; L-Glutamine; L-Serine; Succinyl-CoA; Propanoyl-CoA; Glycerone phosphate; Butanoyl-CoA; (S)-Malate; Citrate; Glycolate; Hydroxypyruvate; 3-Phospho-D-glycerate; Oxalate; D-Glycerate; Glycolaldehyde; Isocitrate; Oxalyl-CoA; Acetoacetyl-CoA; cis-Aconitate; meso-Tartaric acid; 2-Phospho-D-glycerate; (S)-Methylmalonyl-CoA; Formyl-CoA; Crotonoyl-CoA; Pentanoyl-CoA; (R,R)-Tartaric acid; Dihydroxyfumarate; 2-Phosphoglycolate; 4-Hydroxy-2-oxoglutarate; 2-Hydroxy-3-oxopropanoate; D-Ribulose 1,5-bisphosphate; (R)-Methylmalonyl-CoA; Ethylene glycol; Mesaconate; 3-Ethylmalate; 3-Oxalomalate; 3-Propylmalate; Formyl phosphate; 2-Hydroxy-3-oxoadipate; 2-Hydroxy-3-oxosuccinate; trans-2,3-Epoxysuccinate; (R)-3-Hydroxybutanoyl-CoA; L-threo-3-Methylaspartate; L-Malyl-CoA; Iminoaspartate; L-erythro-3-Methylmalyl-CoA; 2-Methylfumaryl-CoA; N-Formylderivatives; (2S)-Ethylmalonyl-CoA; (2S)-Methylsuccinyl-CoA; D-erythro-3-Hydroxyaspartate; (2R)-Ethylmalonyl-CoA; D-Ribulose 1-phosphate

Related pathways
* Glycolysis / Gluconeogenesis; Citrate cycle (TCA cycle); Pentose phosphate pathway; Purine metabolism; Glycine, serine and threonine metabolism; Pyruvate metabolism; Carbon fixation by Calvin cycle
